AGORA2 Paenisporosarcina sp TG 14: ROS detoxification
Organism: Paenisporosarcina sp TG 14
3 reactions and 12 genes.
Reactions are grouped by the subsystem they have in other AGORA2 strains.

1. Superoxide Dismutase, EC 1.15.1.1
   2 H+ + 2 superoxide → Hydrogen peroxide + O2  (cytoplasm)
   Genes: C406_RS0108130 or C406_RS0117820

2. hydrogen peroxide reductase (thioredoxin), EC 1.11.1.7
   Hydrogen peroxide + Reduced thioredoxin → 2 H2O + Oxidized thioredoxin  (cytoplasm)
   Genes: C406_RS0106840 or C406_RS0103200 or C406_RS0116315 or C406_RS0110295 or C406_RS0114485 or C406_RS0103155 or C406_RS0103875

3. Hydrogen-Peroxide:Hydrogen-Peroxide Oxidoreductase Ec:1.11.1.6
   2 Hydrogen peroxide → 2 H2O + O2  (cytoplasm)
   Genes: C406_RS0101430 or C406_RS0113980 or C406_RS0117575

Genes: C406_RS0108130, C406_RS0117820, C406_RS0106840, C406_RS0103200, C406_RS0116315, C406_RS0110295, C406_RS0114485, C406_RS0103155, C406_RS0103875, C406_RS0101430, C406_RS0113980, C406_RS0117575